Clusters of the STRING functional association network
Organism: Callithrix jacchus

Mixed, incl. Protein of unknown function (DUF719), and [acetyl-CoA carboxylase] kinase activity: TMEM156, FAM114A1, CCDC90B, LRRC66, BEND4, C4orf19, GLOD4
Maestro heat-like repeat-containing protein, and Protein kinase A signaling: MROH2B, MROH9, MROH1, TEX44, MROH2A
Mostly uncharacterized, incl. ELMO/CED-12 family, and Mitoguardin: ZIM3, TMEM19, ELMOD2, C5orf24, FAM167B, MIGA1, SAAL1, SP3, F7IQG9_CALJA, KBTBD2, LRP11, C1QTNF1, ELMOD1, C11orf65, POGLUT3, SCIMP, SLC25A40, RUNDC3B, CCDC148, PAX4, SLC25A16, CYB561A3, C2orf68, SH2D6, MIGA2, ELMOD3, NEXN, CAPS2, GARNL3, FBXL4, CDCA7L, TMEM196, RUNDC3A, ZNF641, C3H4orf32, TMEM242, SP4, ENSCJAP00000071808, C21H21orf33, FGFR1OP, LOC103796238, ENSCJAP00000074551, ENSCJAP00000076267, TMEM243, SERAC1
Mixed, incl. ELMO/CED-12 family, and Mitoguardin: ZIM3, ELMOD2, FAM167B, MIGA1, F7IQG9_CALJA, C1QTNF1, ELMOD1, C11orf65, POGLUT3, SCIMP, CCDC148, SLC25A16, C2orf68, SH2D6, MIGA2, ELMOD3, NEXN, GARNL3, FBXL4, ZNF641, ENSCJAP00000071808, ENSCJAP00000074551, ENSCJAP00000076267
Mixed, incl. ELMO/CED-12 family, and Mitoguardin: ELMOD2, FAM167B, MIGA1, F7IQG9_CALJA, C1QTNF1, ELMOD1, SCIMP, SLC25A16, C2orf68, SH2D6, MIGA2, ELMOD3, NEXN, ENSCJAP00000074551
ELMO/CED-12 family, and Mitoguardin: ELMOD2, MIGA1, ELMOD1, SCIMP, MIGA2, ELMOD3, NEXN, ENSCJAP00000074551
Mixed, incl. Etoposide-induced protein 2.4 (EI24), and CNH domain: ZIM3, GARNL3, FBXL4, ZNF641, ENSCJAP00000071808, ENSCJAP00000076267
Mostly uncharacterized, incl. RUN domain-containing protein 3A/B, and Mitochondrial carrier protein Mtm1-like: TMEM19, SAAL1, SP3, SLC25A40, RUNDC3B, PAX4, CYB561A3, CAPS2, CDCA7L, TMEM196, RUNDC3A, TMEM242, SP4, C21H21orf33, FGFR1OP, LOC103796238, TMEM243, SERAC1
Mixed, incl. Zinc-finger domain of monoamine-oxidase A repressor R1, and 3-oxoacyl-[acyl-carrier-protein] synthase activity: SP3, PAX4, CDCA7L, TMEM196, SP4
Mixed, incl. RUN domain-containing protein 3A/B, and Mitochondrial carrier protein Mtm1-like: TMEM19, SLC25A40, RUNDC3B, RUNDC3A, C21H21orf33, TMEM243
Mostly uncharacterized, incl. Transmembrane protein 45, and Negative regulation of viral-induced cytoplasmic pattern recognition receptor signaling pathway: ZNF418, TSPAN6, AVIL, GPR137C, TUFT1, TMEM45B, ZNF92, LKAAEAR1, FAM25A, WFDC5, ZNF347, TTC1, C5orf46, F7FFQ8_CALJA, LOC100395253, F7HKD0_CALJA, TMEM191C, TMEM211, GPR87, OXGR1, ENSCJAP00000065478, TMEM132E, ENSCJAP00000067695, TMEM45A, ENSCJAP00000069238, LOC100398456, ENSCJAP00000073533, SUCNR1, LOC100398868, SH2D7
Mixed, incl. Transmembrane protein 45, and Negative regulation of viral-induced cytoplasmic pattern recognition receptor signaling pathway: TSPAN6, AVIL, TUFT1, TMEM45B, FAM25A, WFDC5, ZNF347, TTC1, C5orf46, F7FFQ8_CALJA, LOC100395253, GPR87, OXGR1, ENSCJAP00000065478, ENSCJAP00000067695, TMEM45A, ENSCJAP00000069238, SUCNR1, LOC100398868, SH2D7
Mixed, incl. Negative regulation of viral-induced cytoplasmic pattern recognition receptor signaling pathway, and MRVI1 protein: TSPAN6, AVIL, TUFT1, TMEM45B, ZNF347, TTC1, OXGR1, ENSCJAP00000065478, ENSCJAP00000069238, SUCNR1, SH2D7
Mixed, incl. MRVI1 protein, and Transmembrane protein 45: TSPAN6, TMEM45B, TTC1, ENSCJAP00000065478, ENSCJAP00000069238, SH2D7
Mixed, incl. P2Y14 purinoceptor, and Transmembrane protein 45: FAM25A, WFDC5, C5orf46, GPR87, ENSCJAP00000067695, TMEM45A
Mixed, incl. Posterior lateral line development, and Integral membrane protein GPR137: ZNF418, GPR137C, ZNF92, LKAAEAR1, F7HKD0_CALJA, TMEM191C, TMEM211, TMEM132E, LOC100398456, ENSCJAP00000073533
Herpes simplex virus 1 infection: ZNF418, ZNF92, TMEM211, LOC100398456, ENSCJAP00000073533
Mixed, incl. Posterior lateral line development, and Integral membrane protein GPR137: GPR137C, LKAAEAR1, F7HKD0_CALJA, TMEM191C, TMEM132E
Keratin, high sulfur B2 protein, and PMG protein: F7H879_CALJA, LOC103787297, LOC100396655, KRT35, TMEM108, KRTAP13-4, KRTAP13-1, GSG1L2, SPATA32, F6YHR2_CALJA, F6XX60_CALJA, WBP1, SHISA3, SHISAL2A, KRTAP11-1, KRTAP13-2, F7DEN6_CALJA, LOC100401967, KRTAP27-1, KRTAP4-6, TMEM251, VOPP1, LOC103793331, KRTAP16-1, ENSCJAP00000057966, LOC100392308, ENSCJAP00000058118, KRTAP3-1, ENSCJAP00000062840, KRTAP26-1, KRTAP15-1, KRTAP19-3, LOC100394486, LOC100391946, SYNDIG1L, KRTAP24-1, CYYR1, ENSCJAP00000071899, ENSCJAP00000072292, ENSCJAP00000072567, ENSCJAP00000072698, ENSCJAP00000072942, KRTAP13-3, ENSCJAP00000075009, ENSCJAP00000075533, ENSCJAP00000076091, ENSCJAP00000076712, ENSCJAP00000077913, SHISAL1
Keratin, high sulfur B2 protein, and PMG protein: F7H879_CALJA, LOC103787297, LOC100396655, KRT35, KRTAP13-4, KRTAP13-1, SPATA32, F6YHR2_CALJA, F6XX60_CALJA, KRTAP11-1, KRTAP13-2, F7DEN6_CALJA, LOC100401967, KRTAP27-1, KRTAP4-6, TMEM251, LOC103793331, KRTAP16-1, ENSCJAP00000057966, LOC100392308, KRTAP3-1, ENSCJAP00000062840, KRTAP26-1, KRTAP15-1, LOC100394486, LOC100391946, KRTAP24-1, ENSCJAP00000071899, ENSCJAP00000072292, ENSCJAP00000072567, ENSCJAP00000072698, ENSCJAP00000072942, KRTAP13-3, ENSCJAP00000075009, ENSCJAP00000075533, ENSCJAP00000077913
PMG protein, and Keratin, high-sulphur matrix protein: KRT35, KRTAP13-4, KRTAP13-1, SPATA32, F6YHR2_CALJA, F6XX60_CALJA, KRTAP11-1, KRTAP13-2, KRTAP27-1, KRTAP16-1, ENSCJAP00000057966, LOC100392308, KRTAP3-1, ENSCJAP00000062840, KRTAP26-1, KRTAP15-1, LOC100391946, KRTAP24-1, KRTAP13-3
Keratin, high-sulphur matrix protein, and Keratin, high sulfur B2 protein: KRT35, KRTAP11-1, ENSCJAP00000057966, LOC100392308, KRTAP3-1, ENSCJAP00000062840, LOC100391946
PMG protein: SPATA32, KRTAP27-1, KRTAP26-1, KRTAP15-1, KRTAP24-1
Keratin: F7H879_CALJA, LOC103787297, LOC100396655, F7DEN6_CALJA, LOC100401967, LOC103793331, ENSCJAP00000072292, ENSCJAP00000072567, ENSCJAP00000072698, ENSCJAP00000075009, ENSCJAP00000075533, ENSCJAP00000077913
Keratin: F7H879_CALJA, F7DEN6_CALJA, LOC103793331, ENSCJAP00000072567, ENSCJAP00000077913
CCR4-NOT complex, and tob/btg1 family: CNOT3, NOCT, RC3H1, CNOT6, CNOT9, CNOT7, CNOT10, CNOT4, CNOT6L, TOB1, RC3H2, CNOT11, CNOT8, CNOT2, HELZ, SLC38A6, ENSCJAP00000063564, ENSCJAP00000064358, LRRC27, ENSCJAP00000071770, CNOT1, BTG1
Keratin, high sulfur B2 protein: LOC103787297, LOC100396655, LOC100401967, ENSCJAP00000072698, ENSCJAP00000075009
CCR4-NOT complex, and tob/btg1 family: CNOT3, CNOT6, CNOT9, CNOT7, CNOT10, CNOT4, CNOT6L, TOB1, CNOT11, CNOT8, CNOT2, ENSCJAP00000063564, ENSCJAP00000064358, LRRC27, ENSCJAP00000071770, CNOT1, BTG1
Mixed, incl. Shisa family, and GSG1-like: TMEM108, GSG1L2, WBP1, SHISA3, SHISAL2A, VOPP1, SYNDIG1L, CYYR1, ENSCJAP00000076091, SHISAL1
Shisa family, and WW domain-binding protein 1-like: WBP1, SHISAL2A, VOPP1, CYYR1, SHISAL1
Mostly uncharacterized, incl. SUZ domain, and Polypeptide N-acetylgalactosaminyltransferase activity: SLC16A6, KLHL1, GPSM3, STK19, SLC28A3, DLGAP2, FGD2, R3HDM2, ILDR1, RWDD2B, ADARB2, R3HDM1, ZNF311, SIK3, PCDH20, CDSN, CCHCR1, PSORS1C2, RNF39, OR10J1, DNPEP, TCF19, KRTAP17-1, CCDC177, PCDH12, SAPCD1, ECSCR, PCDH8, GALNT18, ENSCJAP00000067895, OR2H2, GALNT9, MPRIP, SLC50A1, LOC103795977, Caja-G, ENSCJAP00000072960, OOSP1, ZNF555, RANBP3L, PTPRN2, CXHXorf40A, ENSCJAP00000076814, SLC9A9, RIPOR1, TNXB
Mixed, incl. SUZ domain, and Polypeptide N-acetylgalactosaminyltransferase activity: SLC16A6, KLHL1, SLC28A3, DLGAP2, R3HDM2, ILDR1, R3HDM1, SIK3, PCDH20, DNPEP, CCDC177, PCDH12, ECSCR, PCDH8, GALNT18, ENSCJAP00000067895, GALNT9, MPRIP, SLC50A1, ENSCJAP00000072960, OOSP1, CXHXorf40A, ENSCJAP00000076814, SLC9A9, RIPOR1
Mixed, incl. SUZ domain, and Nucleoside recognition: SLC16A6, SLC28A3, DLGAP2, ILDR1, R3HDM1, SIK3, CCDC177, ENSCJAP00000067895, OOSP1, SLC9A9
Mixed, incl. SUZ domain, and Domain of unknown function (DUF4659): DLGAP2, R3HDM1, CCDC177, OOSP1, SLC9A9
Mixed, incl. Nucleoside recognition, and Tricellular tight junction assembly: SLC16A6, SLC28A3, ILDR1, SIK3, ENSCJAP00000067895
CCR4-NOT complex: CNOT3, CNOT6, CNOT9, CNOT7, CNOT10, CNOT4, CNOT6L, TOB1, CNOT11, CNOT8, CNOT2, CNOT1
Mixed, incl. Polypeptide N-acetylgalactosaminyltransferase activity, and ASCH domain: R3HDM2, DNPEP, ECSCR, GALNT18, GALNT9, MPRIP, SLC50A1, ENSCJAP00000072960, CXHXorf40A, ENSCJAP00000076814, RIPOR1
Mixed, incl. Ricin-type beta-trefoil lectin domain, and Lysosomal oligosaccharide catabolism: DNPEP, ECSCR, GALNT18, GALNT9, ENSCJAP00000072960, ENSCJAP00000076814
Mixed, incl. ASCH domain, and Glucoside transport: R3HDM2, MPRIP, SLC50A1, CXHXorf40A, RIPOR1
Mostly uncharacterized, incl. Protein of unknown function (DUF1115), and Protein-tyrosine phosphatase receptor IA-2: GPSM3, STK19, FGD2, RWDD2B, ADARB2, ZNF311, CDSN, CCHCR1, PSORS1C2, RNF39, OR10J1, TCF19, KRTAP17-1, SAPCD1, OR2H2, LOC103795977, Caja-G, ZNF555, RANBP3L, PTPRN2, TNXB
